Alpha-ribazole biosynthesis in Nocardia colli

Class: Nucleoside biosynthesis. Proteins placed by automatic annotation (unreviewed entries).

Sub-pathway: alpha-ribazole from 5,6-dimethylbenzimidazole
Step 1 of 2: nicotinate-nucleotide--dimethylbenzimidazole phosphoribosyltransferase (EC 2.4.2.21). Genes: cobT (F3087_35465, A0A5N0E3I6)
  5,6-dimethylbenzimidazole + nicotinate beta-D-ribonucleotide = alpha-ribazole 5'-phosphate + nicotinate + H(+) [RHEA:11196]
